# RNA processing > RNA modification > tRNA maturation > histidine-tRNA guanylyltransferase (ICA)

Organism: Chenopodium quinoa
Source: MapMan bin assignment (MapMan store resource 546)

Genes assigned to this bin (4):
- aur62010269-ra
- aur62013249-ra
- aur62014746-ra
- aur62016924-ra

Identifier: 16.2.4.7
Parent bin: RNA processing > RNA modification > tRNA maturation
